Phytohormone action > gibberellin > modification and degradation > gibberellin-A12 hydration enzyme (GAS2)
Petunia axillaris, MapMan bin assignment (PLAZA 5.0)

Identifier: 11.6.3.3
Parent bin: Phytohormone action > gibberellin > modification and degradation

Genes assigned to this bin (2):
- Peaxi162Scf00138g00057
- Peaxi162Scf00543g00110
